Organism: Macaca nemestrina. Proteins placed by automatic annotation (unreviewed entries).

Member: palmitoyl-CoA hydrolase (EC 3.1.2.2). Genes: ENSMNEG00000045173.1 (A0A2K6EAX0)
  hexadecanoyl-CoA + H2O = hexadecanoate + CoA + H(+) [RHEA:16645]
  tetradecanoyl-CoA + H2O = tetradecanoate + CoA + H(+) [RHEA:40119]
  dodecanoyl-CoA + H2O = dodecanoate + CoA + H(+) [RHEA:30135]
  butanoyl-CoA + H2O = butanoate + CoA + H(+) [RHEA:40111]
Member: unspecific monooxygenase (EC 1.14.14.1). Genes: CYP2E1 (A0A2K6CQP7)
  an organic molecule + reduced [NADPH--hemoprotein reductase] + O2 = an alcohol + oxidized [NADPH--hemoprotein reductase] + H2O + H(+) [RHEA:17149]
  (5Z,8Z,11Z,14Z,17Z)-eicosapentaenoate + reduced [NADPH--hemoprotein reductase] + O2 = 19-hydroxy-(5Z,8Z,11Z,14Z,17Z)-eicosapentaenoate + oxidized [NADPH--hemoprotein reductase] + H2O + H(+) [RHEA:39787]
  (5Z,8Z,11Z)-eicosatrienoate + reduced [NADPH--hemoprotein reductase] + O2 = 19-hydroxy-(5Z,8Z,11Z)-eicosatrienoate + oxidized [NADPH--hemoprotein reductase] + H2O + H(+) [RHEA:50076]
  dodecanoate + reduced [NADPH--hemoprotein reductase] + O2 = 11-hydroxydodecanoate + oxidized [NADPH--hemoprotein reductase] + H2O + H(+) [RHEA:39751]
  (4Z,7Z,10Z,13Z,16Z,19Z)-docosahexaenoate + reduced [NADPH--hemoprotein reductase] + O2 = 21-hydroxy-(4Z,7Z,10Z,13Z,16Z,19Z)-docosahexaenoate + oxidized [NADPH--hemoprotein reductase] + H2O + H(+) [RHEA:50088]
  tetradecanoate + reduced [NADPH--hemoprotein reductase] + O2 = 13-hydroxytetradecanoate + oxidized [NADPH--hemoprotein reductase] + H2O + H(+) [RHEA:50096]
Member. Genes: ENSMNEG00000045173.1 (A0A2K6EAX3)
  butanoyl-CoA + H2O = butanoate + CoA + H(+) [RHEA:40111]
Member: acetyl-CoA hydrolase (EC 3.1.2.1). Genes: ENSMNEG00000044852.1 (A0A2K6E8N9)
  butanoyl-CoA + H2O = butanoate + CoA + H(+) [RHEA:40111]
  acetyl-CoA + H2O = acetate + CoA + H(+) [RHEA:20289]
  hexanoyl-CoA + H2O = hexanoate + CoA + H(+) [RHEA:40115]
Other members. Genes: ENSMNEG00000042824.1 (A0A2K6DV43)

Pathway: fatty acid metabolism (lipid metabolism) in Macaca nemestrina.
